MapMan bin: External stimuli response > light > UV-A/blue light > PLP-mediated photoperception > photoreceptor (PLP)
Species: Capsicum annuum
Database: MapMan bin assignment (PLAZA 5.0)
Identifier: 26.1.2.4.1
Parent bin: External stimuli response > light > UV-A/blue light > PLP-mediated photoperception

Genes assigned to this bin (2):
- CAN.G279.4
- CAN.G827.5
